One subsystem of Corynebacterium-Pseudopelargi (paromita98/RECONSTRUCTION-OF-GENOME-SCALE-METABOLIC-MODEL), a genome-scale metabolic model of Corynebacterium pseudopelargi: 3 reactions and 5 genes.

- H+ + NADH + Maleylacetate => NAD + 3-Oxoadipate in the cytosol. 3-oxoadipate:NAD+ oxidoreductase (EC 1.3.1.32), encoded by NZ_CP033898_1_149872_148388 or NZ_CP033898_1_1668525_1667101 or NZ_CP033898_1_1733882_1732407 or NZ_CP033898_1_1740717_1742171 or NZ_CP033898_1_743720_742254.
- H+ + NADPH + Maleylacetate => NADP + 3-Oxoadipate in the cytosol. 3-oxoadipate:NADP+ oxidoreductase (EC 1.3.1.32), encoded by NZ_CP033898_1_149872_148388 or NZ_CP033898_1_1668525_1667101 or NZ_CP033898_1_1733882_1732407 or NZ_CP033898_1_1740717_1742171 or NZ_CP033898_1_743720_742254.
- H+ + NADH + 5-Methylmaleylacetate => NAD + 2-Methyl-3-oxoadipate in the cytosol. maleylacetate reductase (EC 1.3.1.32), encoded by NZ_CP033898_1_149872_148388 or NZ_CP033898_1_1668525_1667101 or NZ_CP033898_1_1733882_1732407 or NZ_CP033898_1_1740717_1742171 or NZ_CP033898_1_743720_742254.

Genes: NZ_CP033898_1_149872_148388, NZ_CP033898_1_1668525_1667101, NZ_CP033898_1_1733882_1732407, NZ_CP033898_1_1740717_1742171, NZ_CP033898_1_743720_742254

Subsystem: gamma-resorcylate degradation II